Lipid IV(A) biosynthesis in Chryseobacterium piscicola

Class: Glycolipid biosynthesis. Proteins placed by automatic annotation (unreviewed entries).

Sub-pathway: lipid IV(A) from (3R)-3-hydroxytetradecanoyl-[acyl-carrier-protein] and UDP-N-acetyl-alpha-D-glucosamine
Step 2 of 6: UDP-3-O-acyl-N-acetylglucosamine deacetylase (EC 3.5.1.108); 3-hydroxyacyl-[acyl-carrier-protein] dehydratase (EC 4.2.1.59). Genes: fabZ (B0A70_14035, A0A2S7KBY9)
  a UDP-3-O-[(3R)-3-hydroxyacyl]-N-acetyl-alpha-D-glucosamine + H2O = a UDP-3-O-[(3R)-3-hydroxyacyl]-alpha-D-glucosamine + acetate [RHEA:67816]
  a (3R)-hydroxyacyl-[ACP] = a (2E)-enoyl-[ACP] + H2O [RHEA:13097]
Step 6 of 6: tetraacyldisaccharide 4'-kinase (EC 2.7.1.130). Genes: lpxK (B0A70_01185, A0A1N7M765)
  a lipid A disaccharide + ATP = a lipid IVA + ADP + H(+) [RHEA:67840]
